Redox homeostasis > thiol-based redox regulation > thioredoxin activities > F-type thioredoxin
Cardamine hirsuta, MapMan bin assignment (PLAZA 5.0)

Identifier: 10.4.3.1
Parent bin: Redox homeostasis > thiol-based redox regulation > thioredoxin activities

Genes assigned to this bin (2):
- CARHR076740
- CARHR196860
